phaeogem Chrysoparadoxa australica: gentisate degradation I
Organism: Chrysoparadoxa australica
3 reactions and 4 genes.

1. Gentisate:oxygen 1,2-oxidoreductase (decyclizing)
   gentisate + dioxygen -> 3-maleylpyruvate + H+  (cytosol)
   Genes: C_australica_Contig_10212_1_1

2. 3-Maleylpyruvate cis-trans-isomerase
   3-maleylpyruvate -> 3-fumarylpyruvate  (cytosol)
   Genes: (C_australica_Contig_12404_1_1) or (C_australica_Contig_3240_1_1)

3. 3-Fumarylpyruvate acylhydrolase
   3-fumarylpyruvate + H2O -> H+ + fumarate + pyruvate  (cytosol)
   Genes: C_australica_Contig_14168_1_1